Organism: Mus musculus (translated from human by orthology)

Regulation collected from pathway and interaction resources:
- Signalling regulators without a cited paper, each activates [this gene product]: Hmox1 [Wang]
- Signalling regulators without a cited paper, each inhibits [this gene product]: Rb1 [KEGG]
- Crx (Cone-rod homeobox protein) activates (majority of sources) or inhibits [this gene product] [ExTRI, SIGNOR, TRRUST, DoRothEA confidence D; PMID 10354480, 11934446, 12409453, 15277472, 17760566]
- Otx2 induces transcription of [this gene product] [DoRothEA-A, HTRI, HTRIdb, SIGNOR, TRRUST, DoRothEA confidence A; PMID 10354480, 10372988, 18628516]
- Klf15 (Krueppel-like factor 15) represses transcription of [this gene product] [NTNU.Curated, SIGNOR, TRRUST, DoRothEA confidence D; PMID 15277472, 15963234]
- Nrl (Neural retina-specific leucine zipper protein) represses transcription of [this gene product] [ExTRI, SIGNOR, TRRUST, DoRothEA confidence D; PMID 15277472, 20517486]
- Binding partners, no direction known: Bnip3 [KEGG]; Cdc25a [KEGG]; Cdc6 [KEGG]; Foxm1 [KEGG]; Mybl2 [KEGG]; Xiap [KEGG]

Target: Rbp3
Identifier: A0A0R4J0H3